Organism: Olea europaea var. sylvestris

Inferred computationally, by protein orthology, from the curated rice pathway; names of forms and residue numbers follow that pathway's proteins.

Steps (the source gives no order):

1. trans-zeatin+UDP-D-glucose->trans-zeatin-9-N-glucoside+UDP
Reaction: trans-zeatin + UDP-Glc => trans-zeatin-9-N-glucoside + UDP
Takes place in: cytosol
Where:
  UDP-Glc = UDP-alpha-D-glucose(2-)
  trans-zeatin-9-N-glucoside = 9-(alpha-D-glucosyl)-trans-zeatin

2. dihydrozeatin+UDP-D-glucose->dihydrozeatin-9-N-glucoside+UDP
Reaction: dihydrozeatin + UDP-Glc => dihydrozeatin-9-N-glucoside + UDP
Takes place in: cytosol
Where:
  dihydrozeatin-9-N-glucoside = 9-(alpha-D-glucosyl)dihydrozeatin

3. isopentenyladenine+UDP-D-glucose->isopentenyladenine-9-N-glucoside+UDP
Reaction: isopentenyladenine + UDP-Glc => isopentenyladenine-9-N-glucoside + UDP
Takes place in: cytosol
Enzyme or catalyst: UDP glucosyltransferase, hexosyltransferase activity (EC 2.4.1)
Where:
  isopentenyladenine = N(6)-dimethylallyladenine
  isopentenyladenine-9-N-glucoside = 9-(alpha-D-glucosyl)-N(6)-isopentenyladenine
  UDP glucosyltransferase = any of Homologues of UDP-glucoronosyl and UDP-glucosyl transferase domain containing protein (LOC_OS07G13770.1), Homologues of flavonol-3-O-glycoside-7-O-glucosyltransferase 1 (LOC_OS01G08090.1)
  Homologues of UDP-glucoronosyl and UDP-glucosyl transferase domain containing protein (LOC_OS07G13770.1) = any of OE9A070823, OE9A021582, OE9A078640, OE9A055796, OE9A085103, OE9A099015
  Homologues of flavonol-3-O-glycoside-7-O-glucosyltransferase 1 (LOC_OS01G08090.1) = any of OE9A110375, OE9A004748

4. benzyladenine+UDP-D-glucose->benzyladenine-9-N-glucoside+UDP
Reaction: benzyladenine + UDP-Glc => benzyladenine-9-N-glucoside + UDP
Takes place in: cytosol
Where:
  benzyladenine = N-benzyladenine
  benzyladenine-9-N-glucoside = N-benzyl-9-(alpha-D-glucosyl)adenine

5. kinetin+UDP-D-glucose->kinetin-9-N-glucoside+UDP
Reaction: kinetin + UDP-Glc => kinetin-9-N-glucoside + UDP
Takes place in: cytosol
Where:
  kinetin-9-N-glucoside = 9-(alpha-D-glucosyl)kinetin

6. cis-zeatin+UDP-D-glucose->cis-zeatin-9-N-glucoside+UDP
Reaction: cis-zeatin + UDP-Glc => cis-zeatin-9-N-glucoside + UDP
Takes place in: cytosol
Where:
  cis-zeatin-9-N-glucoside = 9-(alpha-D-glucosyl)-cis-zeatin

Genes (8): OE9A004748, OE9A021582, OE9A055796, OE9A070823, OE9A078640, OE9A085103, OE9A099015, OE9A110375

These steps make up the pathway: Cytokinins 9-N-glucoside biosynthesis
Plant Reactome R-OES-1119375; GO: cytokinin biosynthetic process (GO:0009691)

Part of: Hormone signaling, transport, and metabolism